One subsystem of Gut microbiome atlas model msp_0992, a genome-scale metabolic model of unclassified Methanomassiliicoccaceae (metagenomic species pangenome msp_0992): 9 reactions.
The model file names no subsystems; reactions are grouped by the subsystem or pathway that their identifiers have in BiGG, VMH, KEGG or MetaCyc, so a group may be only a fragment of its pathway.

reaction | equation | compartment | EC | gene rule | PMID
Acetyl-CoA:carbon-dioxide ligase (ADP-forming) | ATP + Acetyl-CoA + H2CO3 ⇌ ADP + Phosphate + H+ + Malonyl-CoA | cytosol | 6.4.1.2 | - | -
(3R)-3-Hydroxypalmitoyl-[acyl-carrier-protein]:NADP+ oxidoreductase | NADPH + H+ + 3-oxohexadecanoyl-acp → NADP + R-3-hydroxypalmitoyl-acyl-carrierprotein- | cytosol | 1.1.1.100, 2.3.1.85, 2.3.1.86 | - | -
(3R)-3-Hydroxyhexanoyl-[acyl-carrier-protein]:NADP+ oxidoreductase | NADPH + H+ + 3-Oxohexanoyl-[acp] → NADP + D-3-Hydroxyhexanoyl-[acp] | cytosol | 1.1.1.100, 2.3.1.85, 2.3.1.86 | - | -
(3R)-3-Hydroxydecanoyl-[acyl-carrier-protein]:NADP+ oxidoreductase | NADPH + H+ + 3-oxodecanoyl-acp → NADP + (R)-3-Hydroxydecanoyl-[acyl-carrier protein] | cytosol | 1.1.1.100, 2.3.1.85, 2.3.1.86 | - | -
(3R)-3-Hydroxybutanoyl-[acyl-carrier protein]:NADP+ oxidoreductase | NADP + (R)-3-Hydroxybutanoyl-[acyl-carrier protein] ⇌ NADPH + H+ + Acetoacetyl-ACP | cytosol | 1.1.1.100, 2.3.1.85, 2.3.1.86 | - | -
(3R)-3-Hydroxydodecanoyl-[acyl-carrier-protein]:NADP+ oxidoreductase | NADPH + H+ + 3-oxododecanoyl-acp → NADP + D-3-Hydroxydodecanoyl-[acp] | cytosol | 1.1.1.100, 2.3.1.85, 2.3.1.86 | - | -
(3R)-3-Hydroxyoctanoyl-[acyl-carrier-protein]:NADP+ oxidoreductase | NADPH + H+ + 3-oxooctanoyl-acp → NADP + (R)-3-Hydroxyoctanoyl-[acyl-carrier protein] | cytosol | 1.1.1.100, 2.3.1.85, 2.3.1.86 | - | -
(3R)-3-Hydroxytetradecanoyl-[acyl-carrier-protein]:NADP+ | NADPH + H+ + 3-oxotetradecanoyl-acp → NADP + HMA | cytosol | 1.1.1.100, 2.3.1.85, 2.3.1.86 | - | -
3oxoacyl-acp reductase (c18:0) | NADPH + H+ + 3-Oxostearoyl-[acp] → NADP + 3-Hydroxystearoyl-[acp] | cytosol | 1.1.1.100 | - | -

Subsystem: Fatty acid biosynthesis